5-methoxycarbonylmethyl-2-thiouridine-tRNA biosynthesis in Saccharomyces cerevisiae RM11-1a

Class: tRNA modification. Proteins placed by automatic annotation (unreviewed entries).

Member: tRNA carboxymethyluridine synthase (EC 2.3.1.311). Genes: SCRG_02409 (B3LKY6)
  uridine(34) in tRNA + acetyl-CoA + S-adenosyl-L-methionine + H2O = 5-(carboxymethyl)uridine(34) in tRNA + 5'-deoxyadenosine + L-methionine + CoA + 2 H(+) [RHEA:61020]
Other members. Genes: SCRG_00822 (B3LI37), SCRG_02393 (B3LKX1), SCRG_02209 (B3LMK0), SCRG_04899 (B3LSU8), SCRG_04324 (B3RHP9)
